Organism: Oropetium thomaeum
Source: MapMan bin assignment (PLAZA 5.0)

Genes assigned to this bin (1):
- Ot_Chr6_g24314

MapMan bin: Vesicle trafficking > post-Golgi trafficking > vesicle tethering > GARP/EARP complexes > GARP-specific component VPS54
Identifier: 22.3.4.8.4
Parent bin: Vesicle trafficking > post-Golgi trafficking > vesicle tethering > GARP/EARP complexes
